Organism: Mycobacterium scrofulaceum. Proteins placed by automatic annotation (unreviewed entries).

Other members. Genes: BST44_02045 (A0A1X0KK98)

Pathway: malonyl-CoA biosynthesis (lipid metabolism) in Mycobacterium scrofulaceum.
